Histidine metabolism - Endozoicomonas sp. SCSIO W0465
KEGG pathway enw00340
Organism: Endozoicomonas sp. SCSIO W0465 (Prokaryotes > Bacteria > other Gammaproteobacteria > Endozoicomonas)
Genes are placed on KEGG's reference pathway by orthology. The organism may not use every step.
Class: Metabolism > Amino acid metabolism

## Histidine biosynthesis, PRPP => histidine (module M00026, partly present)
(1) 5-Phospho-alpha-D-ribose 1-diphosphate <=> 1-(5-Phospho-D-ribosyl)-ATP. 1-(5-Phospho-D-ribosyl)-ATP + Diphosphate <=> ATP + 5-Phospho-alpha-D-ribose 1-diphosphate (R01071, EC 2.4.2.17). Catalysed by ATP phosphoribosyltransferase: hisG (MJO57_08555); ATP phosphoribosyltransferase regulatory subunit: MJO57_01535.
(2) 1-(5-Phospho-D-ribosyl)-ATP => Phosphoribosyl-AMP. 1-(5-Phospho-D-ribosyl)-ATP + H2O <=> Phosphoribosyl-AMP + Diphosphate (R04035, EC 3.6.1.31). Catalysed by phosphoribosyl-ATP pyrophosphohydrolase: MJO57_25080.
(3) Phosphoribosyl-AMP => 5-(5-Phospho-D-ribosylaminoformimino)-1-(5-phosphoribosyl)-imidazole-4-carboxamide. Phosphoribosyl-AMP + H2O <=> 5-(5-Phospho-D-ribosylaminoformimino)-1-(5-phosphoribosyl)-imidazole-4-carboxamide (R04037, EC 3.5.4.19). Catalysed by phosphoribosyl-AMP cyclohydrolase: hisI (MJO57_25085).
(4) 5-(5-Phospho-D-ribosylaminoformimino)-1-(5-phosphoribosyl)-imidazole-4-carboxamide <=> N-(5'-Phospho-D-1'-ribulosylformimino)-5-amino-1-(5''-phospho-D-ribosyl)-4-imidazolecarboxamide (R04640, EC 5.3.1.16). Catalysed by phosphoribosylformimino-5-aminoimidazole carboxamide ribotide isomerase: hisA (MJO57_28935).
(5) N-(5'-Phospho-D-1'-ribulosylformimino)-5-amino-1-(5''-phospho-D-ribosyl)-4-imidazolecarboxamide => D-erythro-1-(Imidazol-4-yl)glycerol 3-phosphate. N-(5'-Phospho-D-1'-ribulosylformimino)-5-amino-1-(5''-phospho-D-ribosyl)-4-imidazolecarboxamide + L-Glutamine <=> D-erythro-1-(Imidazol-4-yl)glycerol 3-phosphate + 1-(5'-Phosphoribosyl)-5-amino-4-imidazolecarboxamide + L-Glutamate (R04558, EC 4.3.2.10). Catalysed by imidazole glycerol-phosphate synthase subunit HisF: hisF (MJO57_28925); imidazole glycerol-phosphate synthase subunit HisH: hisH (MJO57_28940).
(6) D-erythro-1-(Imidazol-4-yl)glycerol 3-phosphate => 3-(Imidazol-4-yl)-2-oxopropyl phosphate. D-erythro-1-(Imidazol-4-yl)glycerol 3-phosphate <=> 3-(Imidazol-4-yl)-2-oxopropyl phosphate + H2O (R03457, EC 4.2.1.19). Catalysed by imidazoleglycerol-phosphate dehydratase: hisB (MJO57_28945).
(7) 3-(Imidazol-4-yl)-2-oxopropyl phosphate <=> L-Histidinol phosphate. L-Histidinol phosphate + 2-Oxoglutarate <=> 3-(Imidazol-4-yl)-2-oxopropyl phosphate + L-Glutamate (R03243, EC 2.6.1.9). Catalysed by histidinol-phosphate aminotransferase: MJO57_06195, hisC (MJO57_13625).
(8) L-Histidinol phosphate => L-Histidinol. L-Histidinol phosphate + H2O <=> L-Histidinol + Orthophosphate (R03013, EC 3.1.3.15). Catalysed by histidinol-phosphatase: MJO57_31475.
(9) L-Histidinol => L-Histidinal. Reaction R03012. No gene is listed for this step.
(10) L-Histidinal => L-Histidine. Reaction R01163. No gene is listed for this step.

## Histidine degradation, histidine => N-formiminoglutamate => glutamate (module M00045, partly present)
(1) L-Histidine => Urocanate. L-Histidine <=> Urocanate + Ammonia (R01168, EC 4.3.1.3). Catalysed by histidine ammonia-lyase: hutH (MJO57_04985).
(2) Urocanate => 4-Imidazolone-5-propanoate. 4-Imidazolone-5-propanoate <=> Urocanate + H2O (R02914, EC 4.2.1.49). Catalysed by urocanate hydratase: MJO57_04990.
(3) 4-Imidazolone-5-propanoate => N-Formimino-L-glutamate. 4-Imidazolone-5-propanoate + H2O <=> N-Formimino-L-glutamate (R02288, EC 3.5.2.7). Catalysed by imidazolonepropionase: hutI (MJO57_05000).
(4) N-Formimino-L-glutamate => N-Formyl-L-glutamate. Reaction R02286. No gene is listed for this step.
(5) N-Formyl-L-glutamate => L-Glutamate. Reaction R00525. No gene is listed for this step.

## Further reactions
L-Glutamate + L-Cysteine => gamma-L-Glutamyl-L-cysteine. ATP + L-Glutamate + L-Cysteine <=> ADP + Orthophosphate + gamma-L-Glutamyl-L-cysteine (R00894, EC 6.3.2.2). Catalysed by glutamate---cysteine ligase: gshA (MJO57_31955).
N-Formyl-L-aspartate => L-Aspartate. N-Formyl-L-aspartate + H2O <=> Formate + L-Aspartate (R00526, EC 3.5.1.15). Catalysed by aspartoacylase: MJO57_06715.
